A KEGG organism pathway
Organism: Vibrio mimicus (Prokaryotes > Bacteria > other Gammaproteobacteria > Vibrio)
Projected from a reference pathway through KEGG orthologs, so not all of it need apply to this organism.

Reaction sequence 1 (genes listed for only part of it):
(1) Sulfur-carrier protein => Adenylyl-[sulfur-carrier protein]. Sulfur-carrier protein + ATP <=> Adenylyl-[sulfur-carrier protein] + Diphosphate (R07459, EC 2.7.7.73). Catalysed by sulfur carrier protein ThiS adenylyltransferase: AL543_09260.
(2) Adenylyl-[sulfur-carrier protein] => Thiocarboxy-[sulfur-carrier protein]. [Enzyme]-S-sulfanylcysteine + Adenylyl-[sulfur-carrier protein] + Reduced acceptor <=> AMP + Thiocarboxy-[sulfur-carrier protein] + [Enzyme]-cysteine + Acceptor (R07461, EC 2.8.1.4). Catalysed by tRNA uracil 4-sulfurtransferase: AL543_13590.
(3) New starting compound: L-Tyrosine => Iminoglycine. L-Tyrosine + S-Adenosyl-L-methionine + Reduced acceptor <=> Iminoglycine + 4-Cresol + 5'-Deoxyadenosine + L-Methionine + Acceptor (R10246, EC 4.1.99.19). Catalysed by 2-iminoacetate synthase: thiH (AL543_09245).
(4) 1-Deoxy-D-xylulose 5-phosphate + Iminoglycine + Thiocarboxy-[sulfur-carrier protein] => 2-[(2R,5Z)-2-Carboxy-4-methylthiazol-5(2H)-ylidene]ethyl phosphate. 1-Deoxy-D-xylulose 5-phosphate + Iminoglycine + Thiocarboxy-[sulfur-carrier protein] <=> 2-[(2R,5Z)-2-Carboxy-4-methylthiazol-5(2H)-ylidene]ethyl phosphate + Sulfur-carrier protein + 2 H2O (R10247, EC 2.8.1.10). Catalysed by thiazole synthase: AL543_09250.
(5) 2-[(2R,5Z)-2-Carboxy-4-methylthiazol-5(2H)-ylidene]ethyl phosphate => 2-(2-Carboxy-4-methylthiazol-5-yl)ethyl phosphate. Reaction R09977. No gene is listed for this step.
(6) New starting compound: Aminoimidazole ribotide => 4-Amino-2-methyl-5-(phosphooxymethyl)pyrimidine. Aminoimidazole ribotide + S-Adenosyl-L-methionine <=> 4-Amino-2-methyl-5-(phosphooxymethyl)pyrimidine + 5'-Deoxyadenosine + L-Methionine + Formate + CO (R03472, EC 4.1.99.17). Catalysed by phosphomethylpyrimidine synthase: AL543_09270.
(7) 4-Amino-2-methyl-5-(phosphooxymethyl)pyrimidine => 4-Amino-5-hydroxymethyl-2-methylpyrimidine diphosphate. ATP + 4-Amino-2-methyl-5-(phosphooxymethyl)pyrimidine <=> ADP + 4-Amino-5-hydroxymethyl-2-methylpyrimidine diphosphate (R04509, EC 2.7.4.7). Catalysed by hydroxymethylpyrimidine/phosphomethylpyrimidine kinase: thiD (AL543_15830).
(8) 4-Amino-5-hydroxymethyl-2-methylpyrimidine diphosphate + 2-(2-Carboxy-4-methylthiazol-5-yl)ethyl phosphate => Thiamin monophosphate. 4-Amino-5-hydroxymethyl-2-methylpyrimidine diphosphate + 2-(2-Carboxy-4-methylthiazol-5-yl)ethyl phosphate <=> Thiamin monophosphate + Diphosphate + CO2 (R10712, EC 2.5.1.3). Catalysed by thiamine-phosphate pyrophosphorylase: AL543_09265.
(9) Thiamin monophosphate => Thiamin diphosphate. ATP + Thiamin monophosphate <=> ADP + Thiamin diphosphate (R00617, EC 2.7.4.16). Catalysed by thiamine-monophosphate kinase: AL543_06165.

Reaction sequence 2 (genes listed for only part of it):
(1) 5-(2-Hydroxyethyl)-4-methylthiazole => 4-Methyl-5-(2-phosphooxyethyl)thiazole. Reaction R04448. No gene is listed for this step.
(2) New starting compound: 4-Amino-5-hydroxymethyl-2-methylpyrimidine => 4-Amino-2-methyl-5-(phosphooxymethyl)pyrimidine. ATP + 4-Amino-5-hydroxymethyl-2-methylpyrimidine <=> ADP + 4-Amino-2-methyl-5-(phosphooxymethyl)pyrimidine (R03471, EC 2.7.1.49). Catalysed by hydroxymethylpyrimidine/phosphomethylpyrimidine kinase: thiD.
(3) 4-Amino-2-methyl-5-(phosphooxymethyl)pyrimidine => 4-Amino-5-hydroxymethyl-2-methylpyrimidine diphosphate. Reaction R04509 (thiD), as in step 7 of reaction sequence 1.
(4) 4-Amino-5-hydroxymethyl-2-methylpyrimidine diphosphate + 4-Methyl-5-(2-phosphooxyethyl)thiazole => Thiamin monophosphate. 4-Amino-5-hydroxymethyl-2-methylpyrimidine diphosphate + 4-Methyl-5-(2-phosphooxyethyl)thiazole <=> Diphosphate + Thiamin monophosphate (R03223, EC 2.5.1.3). Catalysed by thiamine-phosphate pyrophosphorylase: AL543_09265.

Further reactions:
  Thiamin monophosphate => Thiamine. Thiamin monophosphate + H2O <=> Thiamine + Orthophosphate (R02135, EC 3.1.3.100). Catalysed by ribosome biogenesis GTPase / thiamine phosphate phosphatase: AL543_10765.
  Thiamin diphosphate => Thiamin monophosphate. Thiamin diphosphate + H2O <=> Thiamin monophosphate + Orthophosphate (R00615, EC 3.6.1.-). Catalysed by ribosome biogenesis GTPase / thiamine phosphate phosphatase: AL543_10765.
  Thiamin diphosphate => Thiamin triphosphate. Thiamin diphosphate + ADP <=> Thiamin triphosphate + AMP (R11319, EC 2.7.4.3). Catalysed by adenylate kinase: AL543_14065.
  D-Glyceraldehyde 3-phosphate + Pyruvate => 1-Deoxy-D-xylulose 5-phosphate. Pyruvate + D-Glyceraldehyde 3-phosphate <=> 1-Deoxy-D-xylulose 5-phosphate + CO2 (R05636, EC 2.2.1.7). Catalysed by 1-deoxy-D-xylulose-5-phosphate synthase: AL543_13565.
  [Enzyme]-cysteine + L-Cysteine => [Enzyme]-S-sulfanylcysteine. [Enzyme]-cysteine + L-Cysteine <=> [Enzyme]-S-sulfanylcysteine + L-Alanine (R07460, EC 2.8.1.7). Catalysed by cysteine desulfurase: AL543_12955.

Other genes on the map:
  rsgA (AL543_17735): ribosome small subunit-dependent GTPase

The pathway described above: Thiamine metabolism - Vibrio mimicus
KEGG pathway vmi00730
Class: Metabolism > Metabolism of cofactors and vitamins

Modules complete in this genome:
  Thiamine biosynthesis, prokaryotes, AIR (+ DXP/tyrosine) => TMP/TPP (M00127)
